Organism: Acetobacter orientalis. Proteins placed by automatic annotation (unreviewed entries).

Sub-pathway: S-adenosyl-L-methionine from L-methionine
Step 1 of 1: methionine adenosyltransferase (EC 2.5.1.6). Genes: metK (Abor_039_037, A0A252A1V5)
  L-methionine + ATP + H2O = S-adenosyl-L-methionine + phosphate + diphosphate [RHEA:21080]

Pathway: S-adenosyl-L-methionine biosynthesis (amino-acid biosynthesis) in Acetobacter orientalis.
